# Homologous recombination - Kluyvera intermedia
KEGG pathway kie03440
Organism: Kluyvera intermedia (Prokaryotes > Bacteria > Enterobacteria > Kluyvera)
Derived from the reference map by orthology, which does not show that the pathway is active here.
Class: Genetic Information Processing > Replication and repair

## Genes
  recJ (NCTC12125_04748): Single-stranded-DNA-specific exonuclease recJ [K07462; EC 3.1.-.-]
  ssb (NCTC12125_03429): Helix-destabilizing protein [K03111]
  recF (NCTC12125_03796): DNA replication and repair protein recF [K03629]
  recO (NCTC12125_00154): Recombination protein O [K03584]
  recR (NCTC12125_02538): Recombination protein RecR [K06187]
  recA (NCTC12125_05011): Recombinase A [K03553]
  polA (NCTC12125_03734): DNA polymerase I [K02335; EC 2.7.7.7]
  ruvA (NCTC12125_00934): Holliday junction ATP-dependent DNA helicase RuvA [K03550]
  ruvB (NCTC12125_00935): Holliday junction ATP-dependent DNA helicase RuvB [K03551; EC 5.6.2.4]
  ruvC (NCTC12125_00933): Crossover junction endodeoxyribonuclease RuvC [K01159; EC 3.1.21.10]
  recG (NCTC12125_03911): ATP-dependent DNA helicase recG [K03655; EC 5.6.2.4]
  recB_2 (NCTC12125_04854): Exodeoxyribonuclease V beta chain [K03582; EC 3.1.11.5]
  recC (NCTC12125_04850): Exodeoxyribonuclease V gamma chain [K03583; EC 3.1.11.5]
  recD (NCTC12125_04855): Exodeoxyribonuclease V alpha chain [K03581; EC 3.1.11.5]
  dnaE (NCTC12125_02840): DNA polymerase III subunit alpha [K02337; EC 2.7.7.7]
  dnaN (NCTC12125_03795): DNA polymerase III subunit beta [K02338; EC 2.7.7.7]
  holA (NCTC12125_02334): DNA polymerase III subunit delta [K02340; EC 2.7.7.7]
  holB (NCTC12125_01795): DNA polymerase III subunit delta' [K02341; EC 2.7.7.7]
  dnaQ (NCTC12125_02805): DNA polymerase III subunit epsilon [K02342; EC 2.7.7.7]
  holE (NCTC12125_00954): DNA polymerase III subunit theta [K02345; EC 2.7.7.7]
  holC (NCTC12125_03169): DNA polymerase III subunit chi [K02339; EC 2.7.7.7]
  holD (NCTC12125_03087): DNA polymerase III subunit psi [K02344; EC 2.7.7.7]
  priA (NCTC12125_03681): Primosomal protein N' [K04066; EC 5.6.2.4]
  priB (NCTC12125_03276): Primosomal replication protein n [K02686]
  priC (NCTC12125_02543): Primosomal replication protein N'' [K04067]
  dnaT (NCTC12125_03104): Primosomal protein I [K02317]
